L-isoleucine biosynthesis in Sphingobium chungbukense

Class: Amino-acid biosynthesis. Proteins placed by automatic annotation (unreviewed entries).

Sub-pathway: L-isoleucine from 2-oxobutanoate
Step 1 of 4: acetolactate synthase (EC 2.2.1.6). Genes: YP76_21850 (A0A0M3AJ23), YP76_21840 (A0A0M3AJQ2)
  2 pyruvate + H(+) = (2S)-2-acetolactate + CO2 [RHEA:25249]
Step 2 of 4: ketol-acid reductoisomerase (NADP(+)) (EC 1.1.1.86); ketol-acid reductoisomerase [NAD(P)(+)] (EC 1.1.1.383). Genes: ilvC (YP76_21835, A0A0M3ANH3)
  (2R)-2,3-dihydroxy-3-methylbutanoate + NADP(+) = (2S)-2-acetolactate + NADPH + H(+) [RHEA:22068]
  (2R,3R)-2,3-dihydroxy-3-methylpentanoate + NADP(+) = (S)-2-ethyl-2-hydroxy-3-oxobutanoate + NADPH + H(+) [RHEA:13493]
Step 3 of 4: dihydroxy-acid dehydratase (EC 4.2.1.9). Genes: ilvD (YP76_19740, A0A0M3ALF4)
  (2R,3R)-2,3-dihydroxy-3-methylpentanoate = (S)-3-methyl-2-oxopentanoate + H2O [RHEA:27694]
  (2R)-2,3-dihydroxy-3-methylbutanoate = 3-methyl-2-oxobutanoate + H2O [RHEA:24809]
Step 4 of 4: branched-chain-amino-acid transaminase (EC 2.6.1.42). Genes: YP76_02220 (A0A0M3AUL2)
  L-leucine + 2-oxoglutarate = 4-methyl-2-oxopentanoate + L-glutamate [RHEA:18321]
  L-isoleucine + 2-oxoglutarate = (S)-3-methyl-2-oxopentanoate + L-glutamate [RHEA:24801]
  L-valine + 2-oxoglutarate = 3-methyl-2-oxobutanoate + L-glutamate [RHEA:24813]
